MapMan bin: RNA biosynthesis > RNA polymerase II-dependent transcription > transcription initiation > TFIIa basal transcription factor heterodimer > small subunit
Species: Spirodela polyrhiza
Database: MapMan bin assignment (PLAZA 5.0)
Identifier: 15.3.3.1.2
Parent bin: RNA biosynthesis > RNA polymerase II-dependent transcription > transcription initiation > TFIIa basal transcription factor heterodimer

Genes assigned to this bin (1):
- Spipo7G0016200
